Pentose phosphate pathway - Psychrobacter sp. DAB_AL43B
KEGG pathway psyc00030
Organism: Psychrobacter sp. DAB_AL43B (Prokaryotes > Bacteria > other Gammaproteobacteria > Psychrobacter)
The steps and any description are KEGG's general ones. This genome's genes are matched to them by orthology.
Class: Metabolism > Carbohydrate metabolism

The pentose phosphate pathway is a process of glucose turnover that produces NADPH as reducing equivalents and pentoses as essential parts of nucleotides. There are two different phases in the pathway. One is irreversible oxidative phase in which glucose-6P is converted to ribulose-5P by oxidative decarboxylation, and NADPH is generated. The other is reversible non-oxidative phase in which phosphorylated sugars are interconverted to generate xylulose-5P, ribulose-5P, and ribose-5P. Phosphoribosyl pyrophosphate (PRPP) formed from ribose-5P is an activated compound used in the biosynthesis of histidine and purine/pyrimidine nucleotides. This pathway map also shows the Entner-Doudoroff pathway where 6-P-gluconate is dehydrated and then cleaved into pyruvate and glyceraldehyde-3P.

Pentose phosphate pathway, non-oxidative phase, fructose-6P => ribose-5P (module M00007, complete in this genome):
(1) D-Fructose 6-phosphate + D-Glyceraldehyde 3-phosphate <=> D-Erythrose 4-phosphate + D-Xylulose 5-phosphate (R01067, EC 2.2.1.1). Catalysed by transketolase: tkt (DABAL43B_2126).
(2) D-Erythrose 4-phosphate + D-Fructose 6-phosphate <=> Sedoheptulose 7-phosphate + D-Glyceraldehyde 3-phosphate. Sedoheptulose 7-phosphate + D-Glyceraldehyde 3-phosphate <=> D-Erythrose 4-phosphate + D-Fructose 6-phosphate (R08575, EC 2.2.1.2). Catalysed by transaldolase: tal (DABAL43B_1621).
(3) Sedoheptulose 7-phosphate + D-Glyceraldehyde 3-phosphate <=> D-Ribose 5-phosphate + D-Xylulose 5-phosphate (R01641, EC 2.2.1.1). Catalysed by transketolase: tkt.
(4) D-Xylulose 5-phosphate <=> D-Ribulose 5-phosphate. D-Ribulose 5-phosphate <=> D-Xylulose 5-phosphate (R01529, EC 5.1.3.1). Catalysed by ribulose-phosphate 3-epimerase: rpe (DABAL43B_2290).
(5) D-Ribulose 5-phosphate <=> D-Ribose 5-phosphate. D-Ribose 5-phosphate <=> D-Ribulose 5-phosphate (R01056, EC 5.3.1.6). Catalysed by ribose 5-phosphate isomerase A: rpiA (DABAL43B_1351).

Pentose phosphate pathway (Pentose phosphate cycle) (module M00004, partly present):
(1) beta-D-Glucose 6-phosphate => D-Glucono-1,5-lactone 6-phosphate. Reaction R02736 or R10907. No gene is listed for this step.
(2) D-Glucono-1,5-lactone 6-phosphate => 6-Phospho-D-gluconate. Reaction R02035. No gene is listed for this step.
(3) 6-Phospho-D-gluconate => D-Ribulose 5-phosphate. Reaction R01528 or R10221. No gene is listed for this step.
(4) D-Ribulose 5-phosphate <=> D-Xylulose 5-phosphate. Reaction R01529 (rpe), as in step 4 of module M00007.
(5) From the product of step 3: D-Ribulose 5-phosphate <=> D-Ribose 5-phosphate. Reaction R01056 (rpiA), as in step 5 of module M00007.
(6) D-Ribose 5-phosphate + D-Xylulose 5-phosphate <=> Sedoheptulose 7-phosphate + D-Glyceraldehyde 3-phosphate. Reaction R01641 (tkt), as in step 3 of module M00007.
(7) Sedoheptulose 7-phosphate + D-Glyceraldehyde 3-phosphate <=> D-Erythrose 4-phosphate + D-Fructose 6-phosphate. Reaction R08575 (tal), as in step 2 of module M00007.
(8) D-Erythrose 4-phosphate + D-Xylulose 5-phosphate <=> D-Fructose 6-phosphate + D-Glyceraldehyde 3-phosphate. Reaction R01067 (tkt), as in step 1 of module M00007.
(9) D-Fructose 6-phosphate <=> alpha-D-Glucose 6-phosphate. alpha-D-Glucose 6-phosphate <=> D-Fructose 6-phosphate (R13199, EC 5.3.1.9). Catalysed by glucose-6-phosphate isomerase: pgi (DABAL43B_0129).
(10) alpha-D-Glucose 6-phosphate <=> beta-D-Glucose 6-phosphate (R02739, EC 5.3.1.9). Catalysed by glucose-6-phosphate isomerase: pgi.

Further reactions:
  D-Fructose 1,6-bisphosphate <=> D-Glyceraldehyde 3-phosphate. D-Fructose 1,6-bisphosphate <=> Glycerone phosphate + D-Glyceraldehyde 3-phosphate (R01068, EC 4.1.2.13). Catalysed by fructose-bisphosphate aldolase, class I: DABAL43B_0103; fructose-bisphosphate aldolase, class II: fda (DABAL43B_0786).
  D-Ribose 5-phosphate <=> 5-Phospho-alpha-D-ribose 1-diphosphate. ATP + D-Ribose 5-phosphate <=> AMP + 5-Phospho-alpha-D-ribose 1-diphosphate (R01049, EC 2.7.6.1). Catalysed by ribose-phosphate pyrophosphokinase: prs (DABAL43B_0210).
  D-Fructose 1,6-bisphosphate => D-Fructose 6-phosphate. D-Fructose 1,6-bisphosphate + H2O <=> D-Fructose 6-phosphate + Orthophosphate (R00762, EC 3.1.3.11). Catalysed by fructose-1,6-bisphosphatase I: fbp (DABAL43B_0623).
  alpha-D-Glucose 6-phosphate <=> beta-D-Fructose 6-phosphate (R02740, EC 5.3.1.9). Catalysed by glucose-6-phosphate isomerase: pgi.
  alpha-D-Ribose 1-phosphate <=> D-Ribose 5-phosphate (R01057, EC 5.4.2.2). Catalysed by phosphomannomutase / phosphoglucomutase: algC (DABAL43B_0673).

Compounds on the reference map, across all species:
Pyruvate; D-Glucose; D-Fructose 6-phosphate; D-Ribose 5-phosphate; D-Glyceraldehyde 3-phosphate; 5-Phospho-alpha-D-ribose 1-diphosphate; D-Ribose; 3-Phospho-D-glycerate; D-Glucono-1,5-lactone; D-Ribulose 5-phosphate; 2-Dehydro-3-deoxy-D-gluconate; beta-D-Glucose; D-Xylulose 5-phosphate; D-Gluconic acid; D-Glycerate; D-Erythrose 4-phosphate; 6-Phospho-D-gluconate; D-Fructose 1,6-bisphosphate; D-Glyceraldehyde; alpha-D-Ribose 1-phosphate; 2-Phospho-D-glycerate; alpha-D-Glucose 6-phosphate; 2-Deoxy-D-ribose 1-phosphate; 2-Deoxy-D-ribose 5-phosphate; D-Ribose 1,5-bisphosphate; beta-D-Glucose 6-phosphate; D-Ribulose 1,5-bisphosphate; 6-Phospho-2-dehydro-D-gluconate; D-Glucono-1,5-lactone 6-phosphate; Deoxyribose; Sedoheptulose; 2-Amino-2-deoxy-D-gluconate; 2-Dehydro-3-deoxy-6-phospho-D-gluconate; Sedoheptulose 7-phosphate; D-arabino-Hex-3-ulose 6-phosphate; 2-Keto-D-gluconic acid; D-Glucosaminate-6-phosphate

Modules complete in this genome:
  PRPP biosynthesis, ribose-5P => PRPP (M00005)
  Pentose phosphate pathway, non-oxidative phase, fructose-6P => ribose-5P (M00007)

Related pathways:
  Glycolysis / Gluconeogenesis; Pentose and glucuronate interconversions; Galactose metabolism; Purine metabolism; Pyrimidine metabolism; Histidine metabolism; Glyoxylate and dicarboxylate metabolism; Vitamin B6 metabolism
